Non-phosphorylated Entner-Doudoroff pathway in Odoribacter splanchnicus DSM 20712

Genome GCF_000190535.1 (Bacteroidota); 4 of 11 orthologous groups present.

- Gdh, Glucose 1-dehydrogenase (COG1063; EC 1.1.1.47): ODOSP_RS03270 (WP_013610984.1, 349 aa)
- Gad, Gluconate dehydratase (COG4948; EC 4.2.1.39): ODOSP_RS01875 (WP_306443670.1, 358 aa)
- CutC, Glyceraldehyde dehydrogenase small chain (COG2080; EC 1.2.99.8): ODOSP_RS01190 (WP_013610592.1, 1076 aa)
- GarK, Glycerate 2-kinase (COG1929; EC 2.7.1.165): ODOSP_RS02300 (WP_013610799.1, 380 aa)
Not found in this genome: Gld (COG2303), Gnl (COG3386), GntK (COG3265), GntF (COG1070), CutA (COG1529), CutB (COG1319), GckA (COG2379)
